A KEGG organism pathway
Organism: Exiguobacterium sibiricum (Prokaryotes > Bacteria > Bacilli > Exiguobacterium)
The steps and any description are KEGG's general ones. This genome's genes are matched to them by orthology.

[Reactions]
* L-Aspartate => L-Asparagine. ATP + L-Aspartate + Ammonia <=> AMP + Diphosphate + L-Asparagine (R00483, EC 6.3.1.1). Catalysed by aspartate--ammonia ligase: Exig_0582.
* L-Asparagine => L-Aspartate. L-Asparagine + H2O <=> L-Aspartate + Ammonia (R00485, EC 3.5.1.1). Catalysed by L-asparaginase: Exig_1811.
* Dhurrin => (S)-4-Hydroxymandelonitrile. Dhurrin + H2O <=> (S)-4-Hydroxymandelonitrile + beta-D-Glucose (R10035, EC 3.2.1.21). Catalysed by beta-glucosidase: Exig_3012.
* Glycine <=> L-Serine. 5,10-Methylenetetrahydrofolate + Glycine + H2O <=> Tetrahydrofolate + L-Serine (R00945, EC 2.1.2.1). Catalysed by glycine hydroxymethyltransferase: Exig_2693.
* Prunasin => Mandelonitrile. Prunasin + H2O <=> Mandelonitrile + D-Glucose (R02558, EC 3.2.1.21). Catalysed by beta-glucosidase: Exig_3012.
* Amygdalin => Prunasin. Prunasin + D-Glucose <=> Amygdalin + H2O (R02985, EC 3.2.1.21). Catalysed by beta-glucosidase: Exig_3012.
* Lotaustralin => (2R)-2-Hydroxy-2-methylbutanenitrile. Lotaustralin + H2O <=> (2R)-2-Hydroxy-2-methylbutanenitrile + beta-D-Glucose (R10039, EC 3.2.1.21). Catalysed by beta-glucosidase: Exig_3012.
* Linamarin => Acetone cyanohydrin. Linamarin + H2O <=> Acetone cyanohydrin + beta-D-Glucose (R10040, EC 3.2.1.21). Catalysed by beta-glucosidase: Exig_3012.

Name of this pathway: Cyanoamino acid metabolism - Exiguobacterium sibiricum
KEGG pathway esi00460
Class: Metabolism > Metabolism of other amino acids
